# Galactose metabolism - Arthrobacter zhaoxinii
KEGG pathway azx00052
Organism: Arthrobacter zhaoxinii (Prokaryotes > Bacteria > Actinomycetota > Arthrobacter)
The steps and any description are KEGG's general ones. This genome's genes are matched to them by orthology.
Class: Metabolism > Carbohydrate metabolism

Galactose degradation, Leloir pathway, galactose => alpha-D-glucose-1P (module M00632, complete in this genome)
Step 1: D-Galactose <=> alpha-D-Galactose (R10619, EC 5.1.3.3). Catalysed by aldose 1-epimerase: N2K95_04345.
Step 2: alpha-D-Galactose => alpha-D-Galactose 1-phosphate. ATP + alpha-D-Galactose <=> ADP + alpha-D-Galactose 1-phosphate (R01092, EC 2.7.1.6). Catalysed by galactokinase: galK (N2K95_02160).
Step 3: alpha-D-Galactose 1-phosphate + UDP-glucose <=> UDP-alpha-D-galactose + D-Glucose 1-phosphate. UDP-glucose + alpha-D-Galactose 1-phosphate <=> D-Glucose 1-phosphate + UDP-alpha-D-galactose (R00955, EC 2.7.7.12). Catalysed by UDPglucose--hexose-1-phosphate uridylyltransferase: galT (N2K95_02155).
Step 4: UDP-alpha-D-galactose <=> UDP-glucose. UDP-glucose <=> UDP-alpha-D-galactose (R00291, EC 5.1.3.2). Catalysed by UDP-glucose 4-epimerase: N2K95_09055, galE (N2K95_12080).

Further reactions
  UDP-alpha-D-galactose <=> UDP-alpha-D-galactofuranose (R00505, EC 5.4.99.9). Catalysed by UDP-galactopyranose mutase: glf (N2K95_11580).
  D-Tagatose 6-phosphate <=> D-Tagatose 1,6-bisphosphate. D-Tagatose 6-phosphate + ATP <=> D-Tagatose 1,6-bisphosphate + ADP (R03236, EC 2.7.1.11). Catalysed by ATP-dependent phosphofructokinase / diphosphate-dependent phosphofructokinase: N2K95_12855.
  D-Galactose <=> D-Tagatose (R13545, EC 5.3.1.4). Catalysed by L-arabinose isomerase: araA (N2K95_16005).
  alpha-D-Glucose <=> alpha-D-Glucose 6-phosphate. ATP + alpha-D-Glucose <=> ADP + alpha-D-Glucose 6-phosphate (R01786, EC 2.7.1.2). Catalysed by glucokinase: N2K95_01555, N2K95_06135.
  Sucrose => D-Glucose + D-Fructose. Sucrose + H2O <=> D-Fructose + D-Glucose (R00801, EC 3.2.1.10, 3.2.1.20). Catalysed by oligo-1,6-glucosidase: N2K95_11400; alpha-glucosidase: N2K95_02540, N2K95_08805.
  D-Glucose 1-phosphate <=> UDP-glucose. UTP + D-Glucose 1-phosphate <=> Diphosphate + UDP-glucose (R00289, EC 2.7.7.9). Catalysed by UTP--glucose-1-phosphate uridylyltransferase: galU (N2K95_12315).
  D-Glucose 1-phosphate <=> alpha-D-Glucose 6-phosphate (R00959, EC 5.4.2.2). Catalysed by phosphoglucomutase: pgm (N2K95_00350).

Modules complete in this genome
  Galactose degradation, Leloir pathway, galactose => alpha-D-glucose-1P (M00632)
  UDP-Gal biosynthesis, Gal => UDP-Gal (M00554)
  UDP-Galf biosynthesis, UDP-Glc => UDP-Galf (M01004)
